AGORA2 Corynebacterium tuscaniense DNF00037: Terpenoid backbone biosynthesis
Organism: Corynebacterium tuscaniense DNF00037
18 reactions and 9 genes.

1. 1-deoxy-D-xylulose 5-phosphate synthase (DXPS), EC 4.1.3.37
   Glyceraldehyde 3-phosphate + H+ + Pyruvate → CO2 + 1-deoxy-D-xylulose 5-phosphate  (cytosol)
   Genes: HMPREF2129_RS00035

2. 1-deoxy-D-xylulose reductoisomerase, reversible (DXPRIr), EC 1.1.1.267
   1-deoxy-D-xylulose 5-phosphate + H+ + NADPH ⇌ 2-C-methyl-D-erythritol 4-phosphate + NADP+  (cytosol)
   Genes: HMPREF2129_RS00510

3. 2-C-methyl-D-erythritol 4-phosphate cytidylyltransferase (MEPCT), EC 2.7.7.60
   2-C-methyl-D-erythritol 4-phosphate + CTP + H+ → 4-(cytidine 5-diphospho)-2-C-methyl-D-erythritol + Diphosphate  (cytosol)
   Genes: HMPREF2129_RS01660

4. 4-(cytidine 5-diphospho)-2-C-methyl-D-erythritol kinase (CDPMEK), EC 2.7.1.148
   4-(cytidine 5-diphospho)-2-C-methyl-D-erythritol + ATP → 2-phospho-4-(cytidine 5-diphospho)-2-C-methyl-D-erythritol + ADP + H+  (cytosol)
   Genes: HMPREF2129_RS05080

5. 2-C-methyl-D-erythritol 2,4-cyclodiphosphate synthase (MECDPS), EC 4.6.1.12
   2-phospho-4-(cytidine 5-diphospho)-2-C-methyl-D-erythritol → 2-C-methyl-D-erythritol 2,4-cyclodiphosphate + CMP  (cytosol)
   Genes: HMPREF2129_RS01670

6. 2C-methyl-D-erythritol 2,4 cyclodiphosphate dehydratase (MECDPDH2), EC 1.17.7.1
   2-C-methyl-D-erythritol 2,4-cyclodiphosphate + NADH → 1-hydroxy-2-methyl-2-(E)-butenyl 4-diphosphate + H2O + NAD+  (cytosol)
   Genes: HMPREF2129_RS00500

7. 1-hydroxy-2-methyl-2-(E)-butenyl 4-diphosphate reductase (dmpp) (DMPPS), EC 1.17.1.2
   1-hydroxy-2-methyl-2-(E)-butenyl 4-diphosphate + H+ + NADH → Dimethylallyl diphosphate + H2O + NAD+  (cytosol)
   Genes: HMPREF2129_RS06860

8. 4-hydroxy-3-methylbut-2-enyl diphosphate reductase (NADP), reversible (DMPPS2r), EC 1.17.1.2
   1-hydroxy-2-methyl-2-(E)-butenyl 4-diphosphate + H+ + NADPH ⇌ Dimethylallyl diphosphate + H2O + NADP+  (cytosol)
   Genes: HMPREF2129_RS06860

9. 1-hydroxy-2-methyl-2-(E)-butenyl 4-diphosphate reductase (ipdp) (IPDPS), EC 1.17.1.2
   1-hydroxy-2-methyl-2-(E)-butenyl 4-diphosphate + H+ + NADH → H2O + Isopentenyl diphosphate + NAD+  (cytosol)
   Genes: HMPREF2129_RS06860

10. geranylgeranyltranstransferase (GGTT), EC 2.5.1.81
   2-trans,6-trans,10-trans-geranylgeranyl diphosphate(3-) + Isopentenyl diphosphate → all-trans-Pentaprenyl diphosphate + Diphosphate  (cytosol)
   Genes: HMPREF2129_RS08555

11. trans-pentaprenyltranstransferase (PPTT), EC 2.5.1.90
   Isopentenyl diphosphate + all-trans-Pentaprenyl diphosphate → all-trans-Hexaprenyl diphosphate + Diphosphate  (cytosol)
   Genes: HMPREF2129_RS08555

12. trans-hexaprenyltranstransferase (HEXTT), EC 2.5.1.30
   all-trans-Hexaprenyl diphosphate + Isopentenyl diphosphate → all-trans-Heptaprenyl diphosphate + Diphosphate  (cytosol)
   Genes: HMPREF2129_RS08555

13. all-trans-Heptaprenyltransferase (HETT), EC 2.5.1.90
   all-trans-Heptaprenyl diphosphate + Isopentenyl diphosphate → all-trans-Octaprenyl diphosphate + Diphosphate  (cytosol)
   Genes: HMPREF2129_RS08555

14. All-trans-Octaprenyltransferase (OCTT)
   Isopentenyl diphosphate + all-trans-Octaprenyl diphosphate → all-trans-Nonaprenyl diphosphate; solanesyl diphosphate + Diphosphate  (cytosol)
   Genes: HMPREF2129_RS08555

15. isopentenyl-diphosphateNAD(P)+ oxidoreductase (IPDPS2), EC 1.17.1.2
   1-hydroxy-2-methyl-2-(E)-butenyl 4-diphosphate + H+ + NADPH → H2O + Isopentenyl diphosphate + NADP+  (cytosol)
   Genes: HMPREF2129_RS06860

16. geranylgeranyltransferase (GGT), EC 2.5.1.32
   2 2-trans,6-trans,10-trans-geranylgeranyl diphosphate(3-) ⇌ Prephytoene diphosphate + Diphosphate  (cytosol)
   Genes: HMPREF2129_RS07115

17. geranylgeranyltransferase (PPHTDK), EC 2.5.1.32
   Prephytoene diphosphate ⇌ Phytoene + Diphosphate  (cytosol)
   Genes: HMPREF2129_RS07115

18. geranylgeranyltransferase (PPHTDT), EC 2.5.1.32
   Prephytoene diphosphate ⇌ 15-cis-Phytoene + Diphosphate  (cytosol)
   Genes: HMPREF2129_RS07115